# Lipid metabolism > glycerolipid biosynthesis > phosphatidylglycerol > phosphatidylglycerophosphate phosphatase (PTPMT)

Organism: Cenchrus purpureus
Source: MapMan bin assignment (PLAZA 5.0)

Genes assigned to this bin (8):
GWHGAORA017320 GWHGAORA044743 GWHGAORA028321 GWHGAORA052791 GWHGAORA038587 GWHGAORA003641 GWHGAORA053587 GWHGAORA003626

Identifier: 5.2.7.4
Parent bin: Lipid metabolism > glycerolipid biosynthesis > phosphatidylglycerol
